L-arabinose degradation via L-ribulose in Bifidobacterium cuniculi

Class: Carbohydrate degradation. Proteins placed by automatic annotation (unreviewed entries).

Sub-pathway: D-xylulose 5-phosphate from L-arabinose (bacterial route)
Step 1 of 3: L-arabinose isomerase (EC 5.3.1.4). Genes: araA (BCUN_0713, A0A087B5A6)
  beta-L-arabinopyranose = L-ribulose [RHEA:14821]
